Organism: Nesospiza acunhae. Proteins placed by automatic annotation (unreviewed entries).

Sub-pathway: D-glyceraldehyde 3-phosphate and glycerone phosphate from D-glucose
Step 1 of 4: hexokinase (EC 2.7.1.1); glucokinase (EC 2.7.1.2). Genes: Hk2 (NESACU_R11733, A0A7K7S333), Hk1 (NESACU_R14534, A0A7K7S7R3)
  D-glucose + ATP = D-glucose 6-phosphate + ADP + H(+) [RHEA:17825]
  a D-hexose + ATP = a D-hexose 6-phosphate + ADP + H(+) [RHEA:22740]
  D-fructose + ATP = D-fructose 6-phosphate + ADP + H(+) [RHEA:16125]
Step 1 of 4: hexokinase (EC 2.7.1.1); glucokinase (EC 2.7.1.2); mannokinase (EC 2.7.1.7). Genes: Gck (NESACU_R05688, A0A7K7S8W2), Hk3 (NESACU_R05502, A0A7K7SCF3)
  D-glucose + ATP = D-glucose 6-phosphate + ADP + H(+) [RHEA:17825]
  a D-hexose + ATP = a D-hexose 6-phosphate + ADP + H(+) [RHEA:22740]
  D-fructose + ATP = D-fructose 6-phosphate + ADP + H(+) [RHEA:16125]
  D-mannose + ATP = D-mannose 6-phosphate + ADP + H(+) [RHEA:11028]
Step 2 of 4: glucose-6-phosphate isomerase (EC 5.3.1.9). Genes: Gpi (NESACU_R02724, A0A7K7RKH0)
  alpha-D-glucose 6-phosphate = beta-D-fructose 6-phosphate [RHEA:11816]
Step 3 of 4: 6-phosphofructokinase (EC 2.7.1.11). Genes: Pfkl_0 (NESACU_R14368, A0A7K7RAD8), Pfkl_1 (NESACU_R14371, A0A7K7RAR6), Pfkp (NESACU_R11237, A0A7K7RIB2), Pfkm_1 (NESACU_R14842, A0A7K7S946), Pfkm_0 (NESACU_R14841, A0A7K7SBC0)
  beta-D-fructose 6-phosphate + ATP = beta-D-fructose 1,6-bisphosphate + ADP + H(+) [RHEA:16109]
Step 4 of 4: fructose-bisphosphate aldolase (EC 4.1.2.13). Genes: Aldob (NESACU_R07931, A0A7K7RDB3), Aldoc (NESACU_R14578, A0A7K7S245), Aldoa (NESACU_R06114, A0A7K7S2Z9)
  beta-D-fructose 1,6-bisphosphate = D-glyceraldehyde 3-phosphate + dihydroxyacetone phosphate [RHEA:14729]

Sub-pathway: D-glyceraldehyde 3-phosphate from glycerone phosphate
Step 1 of 1: triose-phosphate isomerase (EC 5.3.1.1); methylglyoxal synthase (EC 4.2.3.3). Genes: Tpi1 (NESACU_R00191, A0A7K7S5Z2)
  D-glyceraldehyde 3-phosphate = dihydroxyacetone phosphate [RHEA:18585]
  dihydroxyacetone phosphate = methylglyoxal + phosphate [RHEA:17937]

Sub-pathway: pyruvate from D-glyceraldehyde 3-phosphate
Step 1 of 5: glyceraldehyde-3-phosphate dehydrogenase (phosphorylating) (EC 1.2.1.12); glyceraldehyde-3-phosphate dehydrogenase (NAD(P)(+)) (phosphorylating) (EC 1.2.1.59). Genes: Gapdh (NESACU_R00207, A0A7K7S3L7)
  D-glyceraldehyde 3-phosphate + phosphate + NAD(+) = (2R)-3-phospho-glyceroyl phosphate + NADH + H(+) [RHEA:10300]
  S-nitroso-L-cysteinyl-[GAPDH] + L-cysteinyl-[protein] = L-cysteinyl-[GAPDH] + S-nitroso-L-cysteinyl-[protein] [RHEA:66684]
Step 2 of 5: phosphoglycerate kinase (EC 2.7.2.3). Genes: Pgk (NESACU_R14673, A0A7K7S196)
  (2R)-3-phosphoglycerate + ATP = (2R)-3-phospho-glyceroyl phosphate + ADP [RHEA:14801]
Step 4 of 5: phosphopyruvate hydratase (EC 4.2.1.11). Genes: Eno1 (NESACU_R10577, A0A7K7RGQ1)
  (2R)-2-phosphoglycerate = phosphoenolpyruvate + H2O [RHEA:10164]
Step 5 of 5: pyruvate kinase (EC 2.7.1.40). Genes: Pkm (NESACU_R11224, A0A7K7RD03)
  pyruvate + ATP = phosphoenolpyruvate + ADP + H(+) [RHEA:18157]

Not placed at a step:
Other members. Genes: Eno2 (NESACU_R00192, A0A7K7S412)

Pathway: glycolysis (carbohydrate degradation) in Nesospiza acunhae.
